EMBL GEMs Pseudomonas balearica DSM 6083 DSM6083 SP1402: Fatty Acid Degradation
Organism: Pseudomonas balearica DSM 6083 DSM6083 SP1402
3 reactions and 2 genes.
The model file names no subsystems; reactions are grouped by the subsystem or pathway that their identifiers have in BiGG, VMH, KEGG or MetaCyc, so a group may be only a fragment of its pathway.

- Crotonoyl-CoA + H+ + NADH → Butanoyl-CoA + NAD+ in the cytosol. Acyl-CoA dehydrogenase (butanoyl-CoA) (EC 1.3.99.2), encoded by CL52_RS10600.
- H+ + Trans-Hex-2-enoyl-CoA + NADH → Hexanoyl-CoA (n-C6:0CoA) + NAD+ in the cytosol. Acyl-CoA dehydrogenase (hexanoyl-CoA) (EC 1.3.1.44), encoded by CL52_RS10600.
- ATP + CoA + Tetradecanoate (n-C14:0) → AMP + Diphosphate + Tetradecanoyl-CoA (n-C14:0CoA) in the cytosol. Fatty acid  CoA ligase  tetradecanoate, encoded by CL52_RS19395.

Genes: CL52_RS10600, CL52_RS19395